# Bacterial chemotaxis - Hungateiclostridiaceae bacterium KB18
KEGG pathway ruk02030
Organism: Hungateiclostridiaceae bacterium KB18 (Prokaryotes > Bacteria > Clostridia > unclassified Oscillospiraceae)
Derived from the reference map by orthology, which does not show that the pathway is active here.
Class: Cellular Processes > Cell motility

Interactions and regulation (reference wiring, genes placed by orthology):
* A4V00_14795 [cheA] activates A4V00_14990 [cheY], A4V00_14810 [cheB] and A4V00_15050 [cheV] by phosphorylation.
* A4V00_14810 [cheB] activates and inhibits A4V00_04000 [mcp] group (A4V00_04000 [mcp], A4V00_15155 [mcp], A4V00_14890 [mcp], A4V00_08020 [mcp]) by demethylation.
* A4V00_04000 [mcp] group activates the complex of A4V00_14800 [cheW] + A4V00_14795 [cheA].
* A4V00_14990 [cheY] acts indirectly on the complex of A4V00_14985 [fliN] + A4V00_14980 [fliM] + A4V00_14925 [fliG].
* A4V00_14990 [cheY] dissociates from A4V00_15040 [cheC].
* A4V00_15040 [cheC] binds A4V00_15045 [cheD].
* A4V00_15045 [cheD] activates A4V00_04000 [mcp] group.
* The complex of A4V00_14985 [fliN] + A4V00_14980 [fliM] + A4V00_14925 [fliG] acts indirectly on the complex of A4V00_14970 [motA] + A4V00_14975 [motB].
* A4V00_14805 [cheR] activates and inhibits A4V00_04000 [mcp] group by methylation.
* A4V00_14985 [fliN] inhibits A4V00_14990 [cheY] by dephosphorylation.
* D-Ribose activates A4V00_15245 [rbsB].

Genes:
* A4V00_04000: hypothetical protein [K03406]
* A4V00_15155: methyl-accepting chemotaxis protein [K03406]
* A4V00_14890: methyl-accepting chemotaxis protein [K03406]
* A4V00_08020: methyl-accepting chemotaxis protein [K03406]
* A4V00_15245: LacI family transcriptional regulator [K10439]
* A4V00_14795: chemotaxis protein CheA [K03407; EC 2.7.13.3]
* A4V00_14800: hypothetical protein [K03408]
* A4V00_14990: two-component system response regulator [K03413]
* A4V00_15040: chemotaxis protein CheC [K03410]
* A4V00_14810: chemotaxis response regulator protein-glutamate methylesterase [K03412; EC 3.1.1.61, 3.5.1.44]
* A4V00_15050: chemotaxis protein CheV [K03415]
* A4V00_15045: chemotaxis protein CheD [K03411; EC 3.5.1.44]
* A4V00_14805: chemotaxis protein CheR [K00575; EC 2.1.1.80]
* A4V00_14925: flagellar motor switch protein FliG [K02410]
* A4V00_14980: flagellar motor switch protein FliM [K02416]
* A4V00_14985: flagellar motor switch protein FliN [K02417]
* A4V00_14970: motility protein A [K02556]
* A4V00_14975: hypothetical protein [K02557]
